Cell cycle - yeast - Alternaria alternata
KEGG pathway aalt04111
Organism: Alternaria alternata (Eukaryotes > Fungi > Ascomycetes > Dothideomycetes)
Genes are placed on KEGG's reference pathway by orthology. The organism may not use every step.
Class: Cellular Processes > Cell growth and death

## Interactions and regulation (reference wiring, genes placed by orthology)
  Key: -> activation, -| inhibition, => induced expression, =| repressed expression, --- binding, -+- dissociation, ..> indirect effect, -/- lost interaction, ... state change.
  CC77DRAFT_1098683 [TTK] -> CC77DRAFT_1023867 [MAD1] (phosphorylation)
  CC77DRAFT_1023867 [MAD1] -+- the complex of CC77DRAFT_926588 [MAD2] + CC77DRAFT_802096 [CDC20]
  the complex of CC77DRAFT_926588 [MAD2] + CC77DRAFT_802096 [CDC20] -> the complex of CC77DRAFT_926588 [MAD2] + CC77DRAFT_802096 [CDC20] + CC77DRAFT_1008952 [BUB3]
  the complex of CC77DRAFT_926588 [MAD2] + CC77DRAFT_802096 [CDC20] + CC77DRAFT_1008952 [BUB3] -| the complex of CC77DRAFT_955053 [APC1] group (CC77DRAFT_955053 [APC1], CC77DRAFT_1005434 [APC2], CC77DRAFT_1051488 [APC3], CC77DRAFT_190178 [APC4], CC77DRAFT_1015129 [APC5], CC77DRAFT_985129 [APC6], CC77DRAFT_984938 [APC8], CC77DRAFT_908109 [APC10], CC77DRAFT_979314 [APC11], CC77DRAFT_1019465 [APC12]) + CC77DRAFT_802096 [CDC20]
  the complex of CC77DRAFT_955053 [APC1] group + CC77DRAFT_802096 [CDC20] -| CC77DRAFT_563628 [CDH1] (ubiquitination)
  CC77DRAFT_803605 [HRAD1] --- CC77DRAFT_1019628 [HRAD17]
  the complex of CC77DRAFT_1050726 [SKP1]/CC77DRAFT_164741 [CUL1]/CC77DRAFT_1049904 [RBX1] + CC77DRAFT_28312 [CDC4]/CC77DRAFT_946104 [CDC4] -| CC77DRAFT_1002412 [CDC6] (ubiquitination)
  CC77DRAFT_1002412 [CDC6] --- CC77DRAFT_1030159 [ORC1] group (CC77DRAFT_1030159 [ORC1], CC77DRAFT_852433 [ORC2], CC77DRAFT_811292 [ORC3], CC77DRAFT_648116 [ORC4], CC77DRAFT_975720 [ORC5], CC77DRAFT_1007691 [ORC6])
  CC77DRAFT_1030159 [ORC1] group --- CC77DRAFT_1018618 [MCM5] group (CC77DRAFT_1018618 [MCM5], CC77DRAFT_1019775 [MCM7], CC77DRAFT_970937 [MCM4], CC77DRAFT_1023534 [MCM2], CC77DRAFT_965425 [MCM3], CC77DRAFT_95536 [MCM6])
  the complex of CC77DRAFT_943111 [BUB1] + CC77DRAFT_1008952 [BUB3] -> CC77DRAFT_802096 [CDC20] (phosphorylation)
  CC77DRAFT_1008952 [BUB3] -> the complex of CC77DRAFT_926588 [MAD2] + CC77DRAFT_802096 [CDC20] + CC77DRAFT_1008952 [BUB3]
  CC77DRAFT_1019960 [CHEK2] -| CC77DRAFT_934890 [RFX1_2_3]; CC77DRAFT_973094 [SSN6]; CC77DRAFT_869385 [TUP1]
  CC77DRAFT_979400 [ESP1] -| the complex of CC77DRAFT_1098043 [SCC1] + CC77DRAFT_929730 [STAG1_2]
  CC77DRAFT_1019449 [BUB2] -| CC77DRAFT_1017955 [TEM1]
  CC77DRAFT_1098858 [CDC45] --- CC77DRAFT_1018618 [MCM5] group
  the complex of CC77DRAFT_1031076 [DBF4] + CC77DRAFT_1025444 [CDC7] -> CC77DRAFT_1018618 [MCM5] group (phosphorylation)
  the complex of CC77DRAFT_1050726 [SKP1]/CC77DRAFT_164741 [CUL1]/CC77DRAFT_1049904 [RBX1] + CC77DRAFT_939444 [MET30] -| CC77DRAFT_1063031 [SWE1] (ubiquitination)
  CC77DRAFT_1063031 [SWE1] -| CC77DRAFT_1030086 [CLB2] (phosphorylation)
  the complex of CC77DRAFT_1004615 [HSL1] + CC77DRAFT_1030172 [PRMT5] -| CC77DRAFT_1063031 [SWE1] (phosphorylation)
  the complex of CC77DRAFT_955053 [APC1] group + CC77DRAFT_563628 [CDH1] -| CC77DRAFT_1030086 [CLB2] (ubiquitination)
  the complex of CC77DRAFT_946412 [DBF2] + CC77DRAFT_312877 [MOB1] -> CC77DRAFT_994577 [CDC14] (phosphorylation)
  CC77DRAFT_994577 [CDC14] -> CC77DRAFT_563628 [CDH1] (dephosphorylation)

## Genes
  CC77DRAFT_937873: hypothetical protein [K06648]
  CC77DRAFT_1022851: apses-domain-containing protein [K06647]
  CC77DRAFT_1002412: cell division control protein Cdc6 [K02213]
  CC77DRAFT_1030159: P-loop containing nucleoside triphosphate hydrolase protein [K02603]
  CC77DRAFT_852433: ORC2-domain-containing protein [K02604]
  CC77DRAFT_811292: origin recognition complex subunit [K02605]
  CC77DRAFT_648116: hypothetical protein [K02606]
  CC77DRAFT_975720: origin recognition complex subunit Orc5 [K02607]
  CC77DRAFT_1007691: hypothetical protein [K02608]
  CC77DRAFT_1023534: MCM-domain-containing protein [K02540; EC 5.6.2.3]
  CC77DRAFT_965425: DNA replication licensing factor MCM3 [K02541; EC 5.6.2.3]
  CC77DRAFT_970937: MCM-domain-containing protein [K02212; EC 5.6.2.3]
  CC77DRAFT_1018618: DNA replication licensing factor mcm5 [K02209; EC 5.6.2.3]
  CC77DRAFT_95536: MCM-domain-containing protein [K02542; EC 5.6.2.3]
  CC77DRAFT_1019775: MCM-domain-containing protein [K02210; EC 5.6.2.3]
  CC77DRAFT_1025444: kinase-like protein [K02214; EC 2.7.11.1]
  CC77DRAFT_1031076: hypothetical protein [K02309]
  CC77DRAFT_1098858: CDC45-like protein [K06628]
  CC77DRAFT_927092: SRF-TF-domain-containing protein [K12412]
  CC77DRAFT_1097836: Pkinase-domain-containing protein [K04371; EC 2.7.11.24]
  CC77DRAFT_955053: negative regulator of mitosis [K03348]
  CC77DRAFT_1005434: hypothetical protein [K03349]
  CC77DRAFT_1051488: nuclear protein bima [K03350]
  CC77DRAFT_190178: hypothetical protein [K03351]
  CC77DRAFT_1015129: hypothetical protein [K03352]
  CC77DRAFT_985129: anaphase-promoting complex subunit Cut9 [K03353]
  CC77DRAFT_984938: cell division cycle protein-like protein 23 [K03355]
  CC77DRAFT_908109: galactose-binding like protein [K03357]
  CC77DRAFT_979314: RING/U-box [K03358]
  CC77DRAFT_1019465: hypothetical protein [K03359]
  CC77DRAFT_802096: WD40 repeat-like protein [K03363]
  CC77DRAFT_1050726: E3 ubiquitin ligase SCF complex, Skp subunit [K03094]
  CC77DRAFT_164741: cullin-2 [K03347]
  CC77DRAFT_1049904: putative hyperosmotic protein 21 [K03868; EC 2.3.2.32]
  CC77DRAFT_686973: ubiquitin ligase complex F-box protein GRR1 [K03360]
  CC77DRAFT_28312: F-box/WD repeat-containing protein pof1 [K03361]
  CC77DRAFT_946104: WD repeat-containing protein pop1 [K03361]
  CC77DRAFT_935395: cyclin [K06656]
  CC77DRAFT_923954: Pkinase-domain-containing protein [K06655; EC 2.7.11.22]
  CC77DRAFT_1011160: hypothetical protein [K06659]
  CC77DRAFT_1098683: kinase-like protein [K08866; EC 2.7.12.1]
  CC77DRAFT_1023867: MAD-domain-containing protein [K06679]
  CC77DRAFT_926588: HORMA-domain-containing protein [K02537]
  CC77DRAFT_943111: hypothetical protein [K02178; EC 2.7.11.1]
  CC77DRAFT_1008952: WD40 repeat-like protein [K02180]
  CC77DRAFT_1057530: hypothetical protein [K02307]
  CC77DRAFT_993861: serine/threonine-protein kinase Chk1 [K02216; EC 2.7.11.1]
  CC77DRAFT_979400: hypothetical protein [K02365; EC 3.4.22.49]
  CC77DRAFT_1000201: protein phosphatase 2A regulatory subunit PR55 [K04354]
  CC77DRAFT_1020592: serine/threonine-protein phosphatase PP2A catalytic subunit [K04382; EC 3.1.3.16]
  CC77DRAFT_1018151: protein phosphatase PP2A regulatory subunit
  CC77DRAFT_1019449: cell division control protein 16 [K02179]
  CC77DRAFT_1017955: small GTPase [K06682]
  CC77DRAFT_946412: kinase-like protein [K06684; EC 2.7.11.-]
  CC77DRAFT_312877: maintenance of ploidy protein mob1 [K06685]
  CC77DRAFT_994577: phosphatases II [K06639; EC 3.1.3.16, 3.1.3.48]
  CC77DRAFT_563628: WD40 repeat-like protein [K03364]
  CC77DRAFT_1030086: A/B/D/E cyclin [K23469]
  CC77DRAFT_834537: CKS-domain-containing protein [K02219]
  CC77DRAFT_1063031: hypothetical protein [K03114; EC 2.7.11.1]
  CC77DRAFT_939444: F-box/WD repeat-containing protein pof1 [K10259]
  CC77DRAFT_124588: hypothetical protein [K18669; EC 2.7.12.1]
  CC77DRAFT_1004615: Pkinase-domain-containing protein [K02515; EC 2.7.11.-]
  CC77DRAFT_1030172: protein arginine N-methyltransferase HSL7 [K02516; EC 2.1.1.320]
  CC77DRAFT_803605: Rad1-domain-containing protein [K02830; EC 3.1.11.2]
  CC77DRAFT_1019628: cell cycle checkpoint protein RAD17 [K06662]
  CC77DRAFT_1053822: hypothetical protein [K11272]
  CC77DRAFT_1019960: Pkinase-domain-containing protein [K06641; EC 2.7.11.1]
  CC77DRAFT_934890: hypothetical protein [K09173]
  CC77DRAFT_973094: TPR-like protein [K06665]
  CC77DRAFT_869385: WD40 repeat-like protein [K06666]
  CC77DRAFT_1098043: hypothetical protein [K06670]
  CC77DRAFT_929730: STAG-domain-containing protein [K06671]
  CC77DRAFT_1095047: hypothetical protein [K06672]
  CC77DRAFT_927852: hypothetical protein [K06674]
  CC77DRAFT_982509: condensin subunit Cut3 [K06675]
  CC77DRAFT_1026298: barren [K06676]
  CC77DRAFT_974422: hypothetical protein [K06677]
  CC77DRAFT_1048445: ARM repeat-containing protein [K06678]
